Carbohydrate-active enzymes of one genome, by CAZy family (locus or protein name [GenBank protein]).
Glycoside Hydrolases (GH) in 39 proteins; GlycosylTransferases (GT) in 61 proteins; Carbohydrate Esterases (CE) in 4 proteins; Carbohydrate-Binding Modules (CBM) in 10 proteins

GH2 (1): ACKI2N_020125 [XSS87258.1]
GH3 (2): ACKI2N_012965 (NagZ) [XSS82507.1]; ACKI2N_030090 (BglX) [XSS88572.1]
GH6 (1): ACKI2N_015565 [XSS82996.1]
GH8 (1): ACKI2N_019795 (BcsZ) [XSS87195.1]
GH13 (2): ACKI2N_026960 [XSS85712.1]; ACKI2N_026935 (TreY) [XSS85708.1]
GH15 (1): ACKI2N_003560 [XSS85541.1]
GH19 (3): ACKI2N_029025 [XSS86095.1]; ACKI2N_025850 [XSS88333.1]; ACKI2N_007630 [XSS85154.1]
GH23 (5): ACKI2N_013640 [XSS82637.1]; ACKI2N_016840 [XSS83233.1]; ACKI2N_014515 [XSS82804.1]; ACKI2N_001665 [XSS84021.1]; ACKI2N_012330 [XSS82398.1]
GH23+CBM50+CBM50 (1): ACKI2N_012260 [XSS82386.1]
GH24 (1): ACKI2N_012310 [XSS82394.1]
GH37 (1): ACKI2N_028785 (TreF) [XSS86051.1]
GH73 (1): ACKI2N_033365 (FlgJ) [XSS86912.1]
GH77 (1): ACKI2N_026940 (MalQ) [XSS85709.1]
GH102 (1): ACKI2N_017280 [XSS83310.1]
GH103 (1): ACKI2N_005740 (MltB) [XSS84797.1]
GH114 (1): ACKI2N_017625 [XSS85667.1]
GH128 (1): ACKI2N_033100 [XSS86864.1]
GH166+CE21 (1): ACKI2N_021080 [XSS87439.1]
GH186 (3): ACKI2N_030095 [XSS88573.1]; ACKI2N_026200 [XSS88399.1]; ACKI2N_026655 [XSS88484.1]
GHnc (2): ACKI2N_027575 [XSS88541.1]; ACKI2N_022795 [XSS87760.1]
GHnc+GH13 (1): ACKI2N_026965 [XSS85713.1]
GT2 (13): ACKI2N_025775 [XSS88319.1]; ACKI2N_024860 [XSS88142.1]; ACKI2N_026660 (MdoH) [XSS88485.1]; ACKI2N_026350 [XSS88427.1]; ACKI2N_019805 (BcsA) [XSS87197.1]; ACKI2N_020190 [XSS87269.1]; ACKI2N_014715 [XSS82840.1]; ACKI2N_028080 [XSS85918.1]; ACKI2N_025165 (PgaC) [XSS88201.1]; ACKI2N_005140 [XSS84683.1]; ACKI2N_009330 [XSS85470.1]; ACKI2N_005860 [XSS84820.1]; ACKI2N_031770 [XSS86612.1]
GT4 (18): ACKI2N_020180 [XSS87267.1]; ACKI2N_014660 [XSS85637.1]; ACKI2N_014670 [XSS82831.1]; ACKI2N_020215 (fragment) [XSS87274.1]; ACKI2N_005855 [XSS84819.1]; ACKI2N_022825 [XSS88647.1]; ACKI2N_020205 [XSS87272.1]; ACKI2N_024870 [XSS88144.1]; ACKI2N_014750 [XSS82847.1]; ACKI2N_006515 [XSS84943.1]; ACKI2N_022870 [XSS87772.1]; ACKI2N_020210 [XSS87273.1]; ACKI2N_022865 [XSS87771.1]; ACKI2N_020730 [XSS87373.1]; ACKI2N_022880 [XSS87774.1]; ACKI2N_014650 [XSS82828.1]; ACKI2N_020195 [XSS87270.1]; ACKI2N_021105 (PelF) [XSS87444.1]
GT9 (3): ACKI2N_014640 (WaaC) [XSS82826.1]; ACKI2N_012555 (WaaC) [XSS82442.1]; ACKI2N_004545 (WaaF) [XSS84569.1]
GT19 (1): ACKI2N_010460 (LpxB) [XSS82059.1]
GT20 (1): ACKI2N_003565 (OtsA) [XSS84389.1]
GT26 (1): ACKI2N_024885 (fragment) [XSS88147.1]
GT28 (2): ACKI2N_016985 (MurG) [XSS83260.1]; ACKI2N_027990 [XSS88547.1]
GT30 (1): ACKI2N_014635 (WaaA) [XSS82825.1]
GT35 (1): ACKI2N_026980 [XSS88537.1]
GT41 (2): ACKI2N_031690 [XSS86597.1]; ACKI2N_031685 [XSS86596.1]
GT51 (6): ACKI2N_004985 [XSS84655.1]; ACKI2N_019190 (PbpC) [XSS83658.1]; ACKI2N_021455 [XSS87507.1]; ACKI2N_022975 [XSS87792.1]; ACKI2N_017895 [XSS83422.1]; ACKI2N_016580 (MtgA) [XSS83183.1]
GT83 (1): ACKI2N_028065 [XSS85915.1]
GT84+GH189+GH94 (1): ACKI2N_029880 [XSS86255.1]
GT104 (1): ACKI2N_012955 (EarP) [XSS82505.1]
GT107+GT107 (1): ACKI2N_009335 [XSS85471.1]
GT119 (2): ACKI2N_000905 (RodA) [XSS83874.1]; ACKI2N_016990 (FtsW) [XSS83261.1]
GT121 (2): ACKI2N_014625 [XSS82824.1]; ACKI2N_005865 [XSS84821.1]
GTnc (4): ACKI2N_009325 [XSS85469.1]; ACKI2N_014780 (PseG) [XSS82853.1]; ACKI2N_019270 [XSS83673.1]; ACKI2N_022815 [XSS87763.1]
CE4 (1): ACKI2N_006410 (PuuE) [XSS85567.1]
CE4+GH153 (1): ACKI2N_025170 (PgaB) [XSS88202.1]
CE11 (1): ACKI2N_016950 (LpxC) [XSS83253.1]
CBM48+GH13 (3): ACKI2N_026950 (GlgX) [XSS88536.1]; ACKI2N_026955 (GlgB) [XSS85711.1]; ACKI2N_026945 [XSS85710.1]
CBM50 (6): ACKI2N_011895 [XSS82326.1]; ACKI2N_021120 [XSS87447.1]; ACKI2N_006575 (LysM) [XSS84954.1]; ACKI2N_032205 [XSS86693.1]; ACKI2N_007175 [XSS85069.1]; ACKI2N_019320 [XSS83682.1]

Name of this entry: Cupriavidus sp. 30B13.